Organism: Arabidopsis thaliana
Source: MapMan bin assignment (PLAZA 5.0)

Genes assigned to this bin (1):
- ATSIK (Protein kinase superfamily protein)

MapMan bin: Protein modification > phosphorylation > TKL protein kinase superfamily > receptor-like protein kinase (RLCK-II)
Identifier: 18.4.1.33
Parent bin: Protein modification > phosphorylation > TKL protein kinase superfamily
